Heme O biosynthesis in Pontivivens marinum

Class: Porphyrin-containing compound metabolism. Proteins placed by automatic annotation (unreviewed entries).

Sub-pathway: heme O from protoheme
Step 1 of 1: heme o synthase (EC 2.5.1.141). Genes: ctaB (SAMN06273572_101660, A0A2C9CMQ2)
  heme b + (2E,6E)-farnesyl diphosphate + H2O = Fe(II)-heme o + diphosphate [RHEA:28070]
